# Terpenoid backbone biosynthesis - Bacillus shivajii
KEGG pathway bshi00900
Organism: Bacillus shivajii (Prokaryotes > Bacteria > Bacilli > Bacillus)
Projected from a reference pathway through KEGG orthologs, so not all of it need apply to this organism.
Only part of this genome's gene assignments is listed here.
Class: Metabolism > Metabolism of terpenoids and polyketides

C5 isoprenoid biosynthesis, non-mevalonate pathway (module M00096, complete in this genome)
1) D-Glyceraldehyde 3-phosphate + Pyruvate <=> 1-Deoxy-D-xylulose 5-phosphate. Pyruvate + D-Glyceraldehyde 3-phosphate <=> 1-Deoxy-D-xylulose 5-phosphate + CO2 (R05636, EC 2.2.1.7). Catalysed by 1-deoxy-D-xylulose-5-phosphate synthase: dxs (LGQ02_07635).
2) 1-Deoxy-D-xylulose 5-phosphate => 2-C-Methyl-D-erythritol 4-phosphate. 2-C-Methyl-D-erythritol 4-phosphate + NADP+ <=> 1-Deoxy-D-xylulose 5-phosphate + NADPH + H+ (R05688, EC 1.1.1.267). Catalysed by 1-deoxy-D-xylulose-5-phosphate reductoisomerase: LGQ02_12535.
3) 2-C-Methyl-D-erythritol 4-phosphate => 4-(Cytidine 5'-diphospho)-2-C-methyl-D-erythritol. 2-C-Methyl-D-erythritol 4-phosphate + CTP <=> 4-(Cytidine 5'-diphospho)-2-C-methyl-D-erythritol + Diphosphate (R05633, EC 2.7.7.60). Catalysed by 2-C-methyl-D-erythritol 4-phosphate cytidylyltransferase: ispD (LGQ02_00620).
4) 4-(Cytidine 5'-diphospho)-2-C-methyl-D-erythritol => 2-Phospho-4-(cytidine 5'-diphospho)-2-C-methyl-D-erythritol. 4-(Cytidine 5'-diphospho)-2-C-methyl-D-erythritol + ATP <=> 2-Phospho-4-(cytidine 5'-diphospho)-2-C-methyl-D-erythritol + ADP (R05634, EC 2.7.1.148). Catalysed by 4-diphosphocytidyl-2-C-methyl-D-erythritol kinase: ispE (LGQ02_00310).
5) 2-Phospho-4-(cytidine 5'-diphospho)-2-C-methyl-D-erythritol => 2-C-Methyl-D-erythritol 2,4-cyclodiphosphate. 2-Phospho-4-(cytidine 5'-diphospho)-2-C-methyl-D-erythritol <=> 2-C-Methyl-D-erythritol 2,4-cyclodiphosphate + CMP (R05637, EC 4.6.1.12). Catalysed by 2-C-methyl-D-erythritol 2,4-cyclodiphosphate synthase: ispF (LGQ02_00625).
6) 2-C-Methyl-D-erythritol 2,4-cyclodiphosphate => 1-Hydroxy-2-methyl-2-butenyl 4-diphosphate. 2-C-Methyl-D-erythritol 2,4-cyclodiphosphate + 2 Reduced ferredoxin <=> 1-Hydroxy-2-methyl-2-butenyl 4-diphosphate + H2O + 2 Oxidized ferredoxin (R08689, EC 1.17.7.1). Catalysed by (E)-4-hydroxy-3-methylbut-2-enyl-diphosphate synthase: ispG (LGQ02_07175). Alternatively: 1-Hydroxy-2-methyl-2-butenyl 4-diphosphate + H2O + Oxidized flavodoxin <=> 2-C-Methyl-D-erythritol 2,4-cyclodiphosphate + Reduced flavodoxin (R10859, EC 1.17.7.3). Catalysed by (E)-4-hydroxy-3-methylbut-2-enyl-diphosphate synthase: ispG.
7) 1-Hydroxy-2-methyl-2-butenyl 4-diphosphate => Isopentenyl diphosphate. 1-Hydroxy-2-methyl-2-butenyl 4-diphosphate + 2 Reduced ferredoxin + 2 H+ <=> Isopentenyl diphosphate + 2 Oxidized ferredoxin + H2O (R05884, EC 1.17.7.4). Catalysed by 4-hydroxy-3-methylbut-2-en-1-yl diphosphate reductase: LGQ02_07090.
8) Isopentenyl diphosphate <=> Dimethylallyl diphosphate (R01123, EC 5.3.3.2). Catalysed by isopentenyl-diphosphate Delta-isomerase: fni (LGQ02_08430).

C10-C20 isoprenoid biosynthesis, bacteria (module M00364, complete in this genome)
1) Dimethylallyl diphosphate + Isopentenyl diphosphate => Geranyl diphosphate. Dimethylallyl diphosphate + Isopentenyl diphosphate <=> Diphosphate + Geranyl diphosphate (R01658, EC 2.5.1.1). Catalysed by geranylgeranyl diphosphate synthase, type II: LGQ02_07625.
2) Geranyl diphosphate + Isopentenyl diphosphate => trans,trans-Farnesyl diphosphate. Geranyl diphosphate + Isopentenyl diphosphate <=> Diphosphate + trans,trans-Farnesyl diphosphate (R02003, EC 2.5.1.10). Catalysed by geranylgeranyl diphosphate synthase, type II: LGQ02_07625.
3) trans,trans-Farnesyl diphosphate + Isopentenyl diphosphate => Geranylgeranyl diphosphate. trans,trans-Farnesyl diphosphate + Isopentenyl diphosphate <=> Diphosphate + Geranylgeranyl diphosphate (R02061, EC 2.5.1.29). Catalysed by geranylgeranyl diphosphate synthase, type II: LGQ02_07625.

Further reactions
* Acetyl-CoA <=> Acetoacetyl-CoA. 2 Acetyl-CoA <=> CoA + Acetoacetyl-CoA (R00238, EC 2.3.1.9). Catalysed by acetyl-CoA C-acetyltransferase: LGQ02_20145.
* trans-Anhydromevalonate 5-phosphate => Isopentenyl phosphate. trans-Anhydromevalonate 5-phosphate <=> Isopentenyl phosphate + CO2 (R12895, EC 4.1.1.126). Catalysed by flavin prenyltransferase: LGQ02_08525.
* 1-Hydroxy-2-methyl-2-butenyl 4-diphosphate => Dimethylallyl diphosphate. Dimethylallyl diphosphate + 2 Oxidized ferredoxin + H2O <=> 1-Hydroxy-2-methyl-2-butenyl 4-diphosphate + 2 Reduced ferredoxin + 2 H+ (R08210, EC 1.17.7.4). Catalysed by 4-hydroxy-3-methylbut-2-en-1-yl diphosphate reductase: LGQ02_07090.
* trans,trans-Farnesyl diphosphate => di-trans,poly-cis-Undecaprenyl diphosphate. trans,trans-Farnesyl diphosphate + 8 Isopentenyl diphosphate <=> di-trans,poly-cis-Undecaprenyl diphosphate + 8 Diphosphate (R06447, EC 2.5.1.31). Catalysed by undecaprenyl diphosphate synthase: LGQ02_12545.
* trans,trans-Farnesyl diphosphate => all-trans-Heptaprenyl diphosphate. trans,trans-Farnesyl diphosphate + 4 Isopentenyl diphosphate <=> all-trans-Heptaprenyl diphosphate + 4 Diphosphate (R09247, EC 2.5.1.30). Catalysed by heptaprenyl diphosphate synthase component 1: LGQ02_08510; heptaprenyl diphosphate synthase component 2: hepT (LGQ02_08535).
* S-Farnesyl protein => Protein C-terminal S-farnesyl-L-cysteine. S-Farnesyl protein + H2O <=> Protein C-terminal S-farnesyl-L-cysteine + Peptide (R09845, EC 3.4.24.84). Catalysed by STE24 endopeptidase: LGQ02_19290.

Modules complete in this genome
* C10-C20 isoprenoid biosynthesis, bacteria (M00364)
* C5 isoprenoid biosynthesis, non-mevalonate pathway (M00096)
